Organism: Schrenkiella parvula
Source: MapMan bin assignment (PLAZA 5.0)

Subunit b_ (1):
Sp7g29990

MapMan bin: Photosynthesis > photophosphorylation > ATP synthase complex > membrane CF0 subcomplex
Identifier: 1.1.9.1
Parent bin: Photosynthesis > photophosphorylation > ATP synthase complex
Child terms with annotated genes: Photosynthesis > photophosphorylation > ATP synthase complex > membrane CF0 subcomplex > subunit b_ (1)
